Organism: Fermentimonas caenicola. Proteins placed by automatic annotation (unreviewed entries).

Sub-pathway: chorismate from D-erythrose 4-phosphate and phosphoenolpyruvate
Step 3 of 7: 3-dehydroquinate dehydratase (EC 4.2.1.10). Genes: aroQ (ING2E5B_0259, A0A098BWJ6)
  3-dehydroquinate = 3-dehydroshikimate + H2O [RHEA:21096]
Step 5 of 7: shikimate kinase (EC 2.7.1.71). Genes: aroK (ING2E5B_0359, A0A098BY89)
  shikimate + ATP = 3-phosphoshikimate + ADP + H(+) [RHEA:13121]
Step 6 of 7: 3-phosphoshikimate 1-carboxyvinyltransferase (EC 2.5.1.19). Genes: aroA (ING2E5B_2126, A0A098C1U0)
  3-phosphoshikimate + phosphoenolpyruvate = 5-O-(1-carboxyvinyl)-3-phosphoshikimate + phosphate [RHEA:21256]
Step 7 of 7: chorismate synthase (EC 4.2.3.5). Genes: aroC (ING2E5B_1279, A0A098BZE5)
  5-O-(1-carboxyvinyl)-3-phosphoshikimate = chorismate + phosphate [RHEA:21020]

Pathway: chorismate biosynthesis (metabolic intermediate biosynthesis) in Fermentimonas caenicola.
